Clusters of the STRING functional association network
Organism: Lacticaseibacillus rhamnosus
Each line gives the genes, then the name.

AQG72056.1, AQG72057.1, AQG72840.1, AQG73619.1, AQG73881.1 -> Mixed, incl. ABC transporter, and Oligosaccharide biosynthetic process
AQG72190.1, AQG72757.1, AQG72802.1, AQG72803.1, AQG72852.1, AQG72853.1, AQG73037.1, AQG73038.1, AQG73039.1, AQG73040.1, AQG73070.1, AQG73345.1, AQG73554.1, AQG73685.1, AQG73822.1, AQG73823.1, AQG73864.1, AQG73865.1, AQG73979.1, AQG73980.1 -> Type 1 protein exporter, and Sensor histidine kinase NatK, C-terminal domain
AQG72190.1, AQG72757.1, AQG72852.1, AQG72853.1, AQG73037.1, AQG73038.1, AQG73039.1, AQG73040.1, AQG73345.1, AQG73822.1, AQG73823.1, AQG73979.1, AQG73980.1 -> Mixed, incl. Type 1 protein exporter, and Sensor histidine kinase NatK, C-terminal domain
AQG72190.1, AQG72852.1, AQG72853.1, AQG73822.1, AQG73823.1 -> ABC transporter type 1, transmembrane domain, and Sodium ion transport
AQG72802.1, AQG72803.1, AQG73070.1, AQG73554.1, AQG73864.1, AQG73865.1 -> ABC transporter transmembrane region
AWJ15_00280, AQG72792.1, AQG72966.1, AQG72970.1, AQG72994.1, iolS_3, gla_2, AQG74069.1 -> Protein serine/threonine phosphatase activity, and Protein serine/threonine kinase activity
AQG72111.1, AQG72725.1, AQG72743.1, AQG73011.1, AQG73164.1, AQG73165.1 -> Mixed, incl. Carotenoid biosynthesis, and Fn3-like domain
AQG73298.1, AQG73777.1, AQG73857.1, AQG73858.1, AQG73859.1, AQG73860.1, AQG73861.1 -> Mixed, incl. LysM domain, and Vitamin B6 metabolic process
AQG71609.1, AQG71610.1, AQG71611.1, AQG71612.1, AQG71613.1, AQG71614.1, AQG72375.1 -> Mixed, incl. impB/mucB/samB family, and SGNH hydrolase-type esterase domain
AQG71727.1, AQG71728.1, AQG71729.1, AQG71730.1, AQG71731.1, ohrB_1 -> Mixed, incl. OsmC/Ohr family, and DNA/RNA non-specific endonuclease
AQG71511.1, phoP, AQG71513.1, AQG71602.1, srrA_3, AQG71604.1, AQG71605.1, AQG71798.1, AQG74116.1, AQG74118.1, AQG71811.1, AQG71812.1, AQG71813.1, AQG71814.1, AQG71815.1, AQG71816.1, AQG71817.1, AQG71818.1, AQG71987.1, AQG71988.1, AQG71989.1, AQG71990.1, arlS, arlR_2, AQG72283.1, macB_3, graR_2, AQG72286.1, AQG72660.1, AQG72804.1, AQG72805.1, AWJ15_08410, htrA, AQG74174.1, AQG73234.1, AQG73235.1, AQG73236.1, yycF_2, aspA, AQG73286.1, AQG73287.1, AQG73288.1, AQG73290.1, AQG73291.1, AQG73292.1, AQG73372.1, AQG73501.1, AQG73502.1, srrA_1, walK, AQG73824.1, AQG73825.1, AQG73890.1, AQG73891.1, AQG73896.1, AQG73949.1, AQG73950.1 -> Mixed, incl. Phosphorelay signal transduction system, and Ammonium transporter
AQG71511.1, phoP, AQG71513.1, AQG71602.1, srrA_3, AQG71604.1, AQG71605.1, AQG71798.1, AQG74116.1, AQG71987.1, AQG71988.1, AQG71989.1, AQG71990.1, arlS, arlR_2, AQG72283.1, macB_3, graR_2, AQG72286.1, AQG72804.1, AQG72805.1, AWJ15_08410, htrA, AQG74174.1, AQG73234.1, AQG73235.1, AQG73236.1, yycF_2, aspA, AQG73286.1, AQG73287.1, AQG73288.1, AQG73290.1, AQG73291.1, AQG73292.1, AQG73372.1, AQG73501.1, AQG73502.1, srrA_1, walK, AQG73824.1, AQG73825.1, AQG73890.1, AQG73891.1, AQG73896.1, AQG73949.1, AQG73950.1 -> Phosphorelay signal transduction system, and Ammonium transporter
AQG71511.1, phoP, AQG71513.1, AQG71602.1, srrA_3, AQG71604.1, AQG71605.1, AQG71798.1, AQG74116.1, AQG71987.1, AQG71988.1, AQG71989.1, AQG71990.1, arlS, arlR_2, AQG72283.1, macB_3, graR_2, AQG72286.1, AQG72804.1, AQG72805.1, AWJ15_08410, htrA, AQG74174.1, AQG73234.1, AQG73235.1, AQG73236.1, yycF_2, AQG73372.1, AQG73501.1, AQG73502.1, srrA_1, walK, AQG73824.1, AQG73825.1, AQG73890.1, AQG73891.1, AQG73896.1, AQG73949.1, AQG73950.1 -> Phosphorelay signal transduction system, and Ammonium transporter
AQG71511.1, phoP, AQG71513.1, AQG71798.1, AQG74116.1, AQG71987.1, AQG71988.1, AQG71989.1, AQG71990.1, arlS, arlR_2, AQG72283.1, macB_3, graR_2, AQG72286.1, AQG72804.1, AQG72805.1, AWJ15_08410, htrA, AQG74174.1, AQG73234.1, AQG73235.1, AQG73236.1, yycF_2, AQG73501.1, AQG73502.1, srrA_1, walK, AQG73824.1, AQG73825.1, AQG73890.1, AQG73891.1, AQG73949.1, AQG73950.1 -> Phosphorelay signal transduction system, and ABC transporter permease protein, BceB-type
AQG71511.1, phoP, AQG71513.1, AQG71798.1, AQG74116.1, AQG71987.1, AQG71988.1, AQG71989.1, AQG71990.1, arlS, arlR_2, AQG72283.1, macB_3, graR_2, AQG72286.1, AQG72804.1, AQG72805.1, AWJ15_08410, htrA, AQG73501.1, AQG73502.1, srrA_1, walK, AQG73824.1, AQG73825.1, AQG73890.1, AQG73891.1, AQG73949.1, AQG73950.1 -> Phosphorelay signal transduction system, and ABC transporter permease protein, BceB-type
AQG71511.1, phoP, AQG71513.1, AQG71798.1, AQG74116.1, arlS, arlR_2, AWJ15_08410, htrA, AQG73501.1, AQG73502.1, srrA_1, walK, AQG73824.1, AQG73825.1, AQG73890.1, AQG73891.1, AQG73949.1, AQG73950.1 -> Phosphorelay signal transduction system
AQG71798.1, AQG74116.1, arlS, arlR_2, AWJ15_08410, AQG73501.1, AQG73502.1, srrA_1, walK, AQG73824.1, AQG73825.1, AQG73890.1, AQG73891.1 -> Phosphorelay signal transduction system
AQG71798.1, AQG74116.1, AQG73501.1, AQG73502.1, AQG73824.1, AQG73825.1, AQG73890.1, AQG73891.1 -> His Kinase A (phosphoacceptor) domain, and Transcriptional regulatory protein, C terminal
AQG71987.1, AQG71988.1, AQG71989.1, AQG71990.1, AQG72283.1, macB_3, graR_2, AQG72286.1 -> Mixed, incl. ABC transporter permease protein, BceB-type, and Signal transduction histidine kinase-related protein, C-terminal
AQG74174.1, AQG73234.1, AQG73235.1, AQG73236.1, yycF_2 -> Mixed, incl. PAS fold, and Regulation of single-species biofilm formation
truB, rbfA, AQG72118.1, AQG72119.1, rimP -> Ribosomal small subunit biogenesis, and tRNA pseudouridine synthesis
aspA, AQG73286.1, AQG73287.1, AQG73288.1, AQG73290.1, AQG73291.1, AQG73292.1 -> Mixed, incl. Symport, and PAS fold
AQG71811.1, AQG71812.1, AQG71813.1, AQG71814.1, AQG71815.1, AQG71816.1, AQG71817.1 -> Mixed, incl. Histidine kinase, and ABC-2 transporter
AQG71564.1, AQG71565.1, AQG71723.1, AQG72402.1, yvoA_2-2, AQG72404.1, AQG72405.1, ecsA_8, AQG72623.1, AQG72624.1, AQG72625.1, AQG72626.1, AQG72672.1, AQG72674.1, AQG72675.1, ydcR, rex_2, AQG72745.1, AQG72746.1, yegW, AQG72748.1, AQG72749.1, radA, AQG73069.1, AQG73367.1, AQG73368.1, AQG73369.1, AQG73422.1, AQG73423.1 -> Mixed, incl. CAAX-box protein processing, and Transcription regulator HTH, GntR
AQG71564.1, AQG71565.1, AQG71723.1, ecsA_8, AQG72623.1, AQG72624.1, AQG72625.1, AQG72626.1, AQG72672.1, AQG73069.1, AQG73367.1, AQG73368.1, AQG73369.1 -> Mixed, incl. CAAX-box protein processing, and Domain of unknown function DUF4162
ecsA_8, AQG72623.1, AQG72624.1, AQG72625.1, AQG72626.1 -> Mixed, incl. ABC-2 membrane transporter-like, and Domain of unknown function DUF4162
AQG71723.1, AQG72672.1, AQG73069.1, AQG73367.1, AQG73368.1, AQG73369.1 -> CAAX-box protein processing, and Glycosyl hydrolases family 25
AQG72402.1, yvoA_2-2, AQG72404.1, AQG72405.1, AQG72674.1, AQG72675.1, ydcR, rex_2, AQG72745.1, AQG72746.1, yegW, AQG72748.1, AQG72749.1, radA -> Mixed, incl. Transcription regulator HTH, GntR, and CoA-binding
AQG72402.1, yvoA_2-2, AQG72404.1, AQG72405.1, AQG72674.1, AQG72675.1, ydcR, rex_2 -> Mixed, incl. CoA-binding, and Transcription regulator HTH, GntR
AQG72745.1, AQG72746.1, yegW, AQG72748.1, AQG72749.1, radA -> Mixed, incl. MucBP domain, and PIN-like domain superfamily
AQG71554.1, ycjP, lacF_3, AQG71557.1, puuR, potA, potB, ydcV, potD, artQ_1, AQG71845.1, AQG71846.1, AQG71917.1, glnQ, AQG72346.1, AQG72447.1, AQG72448.1, yecS_2, yecS_3, peb1A, AQG72471.1, AQG72859.1, AQG72860.1, AQG72861.1, AQG73089.1, AQG73090.1, AQG73091.1, AQG73093.1, AQG73200.1, ugpE, ugpA, malK, artQ_2, AWJ15_09930, artM_3, AQG73268.1, glnQ_4, AQG73277.1, AQG73278.1, AQG73330.1, AQG73331.1, macB_9, AQG74179.1, AQG73375.1, AQG73465.1, AQG73466.1, AQG73653.1, AQG73778.1, AQG73779.1, AQG73780.1, AQG73845.1, tcyB -> Mixed, incl. Binding-protein-dependent transport system inner membrane component, and MacB, ATP-binding domain
artQ_1, AQG71845.1, AQG71846.1, AQG71917.1, glnQ, AQG72346.1, AQG72447.1, AQG72448.1, yecS_2, yecS_3, peb1A, AQG72471.1, AQG72859.1, AQG72860.1, AQG72861.1, artQ_2, AWJ15_09930, artM_3, glnQ_4, AQG73277.1, AQG73278.1, AQG73330.1, AQG73331.1, macB_9, AQG74179.1, AQG73375.1, AQG73465.1, AQG73466.1, AQG73778.1, AQG73779.1, AQG73780.1, AQG73845.1, tcyB -> Amino acid transport, and MacB, ATP-binding domain
artQ_1, AQG71845.1, AQG71846.1, AQG71917.1, glnQ, yecS_2, yecS_3, peb1A, AQG72471.1, artQ_2, AWJ15_09930, artM_3, glnQ_4, AQG73277.1, AQG73278.1, AQG73845.1, tcyB -> Amino acid ABC transporter, permease protein, 3-TM domain, and ABC-type amino acid transport system, ATPase component, HisP-type
AQG71917.1, glnQ, yecS_2, yecS_3, peb1A, AQG72471.1, artQ_2, AWJ15_09930, artM_3, glnQ_4, AQG73277.1, AQG73278.1 -> Amino acid ABC transporter, permease protein, 3-TM domain, and ABC-type amino acid transport system, ATPase component, HisP-type
artQ_2, AWJ15_09930, artM_3, glnQ_4, AQG73277.1, AQG73278.1 -> Solute-binding protein family 3/N-terminal domain of MltF, and ABC-type amino acid transport system, ATPase component, HisP-type
artQ_1, AQG71845.1, AQG71846.1, AQG73845.1, tcyB -> Ligand-gated channel activity, and Amino acid ABC transporter, permease protein, 3-TM domain
AQG72346.1, AQG72447.1, AQG72448.1, AQG73330.1, AQG73331.1, macB_9, AQG74179.1, AQG73375.1, AQG73465.1, AQG73466.1, AQG73778.1, AQG73779.1, AQG73780.1 -> MacB, ATP-binding domain, and MacB-like periplasmic core domain
AQG72346.1, AQG73330.1, AQG73331.1, macB_9, AQG73465.1, AQG73466.1 -> FtsX-like permease family, and MacB, ATP-binding domain
yjbM, AQG71483.1, rny, AQG71636.1, AQG71637.1, engB, AQG71916.1, obgE, AQG72086.1, AQG72215.1, AQG72272.1, AQG72372.1, cshA, mnmG, mnmE, cshB, AQG74054.1 -> Mixed, incl. Pseudouridine synthase, RluC/RluD, and DEAD/DEAH box helicase domain
AQG71554.1, ycjP, lacF_3, AQG71557.1, puuR, potA, potB, ydcV, potD, AQG73089.1, AQG73090.1, AQG73091.1, AQG73093.1, AQG73200.1, ugpE, ugpA, malK, AQG73268.1, AQG73653.1 -> Mixed, incl. Bacterial extracellular solute-binding protein, and TOBE domain
